Organism: Pseudomonas asplenii. Proteins placed by automatic annotation (unreviewed entries).

Sub-pathway: betaine from betaine aldehyde
Step 1 of 1: betaine-aldehyde dehydrogenase (EC 1.2.1.8); choline dehydrogenase (EC 1.1.99.1). Genes: betA (PF66_03843, A0A0M9GF17), betA (SAMN05216598_1946, A0A1H1T565)
  betaine aldehyde + NAD(+) + H2O = glycine betaine + NADH + 2 H(+) [RHEA:15305]
  choline + A = betaine aldehyde + AH2 [RHEA:17433]
Step 1 of 1: betaine-aldehyde dehydrogenase (EC 1.2.1.8). Genes: betB (PF66_03842, A0A0N0E2X3), betB (SAMN05216598_1947, A0A1H1T5A0)
  betaine aldehyde + NAD(+) + H2O = glycine betaine + NADH + 2 H(+) [RHEA:15305]
  betaine aldehyde + NADP(+) + H2O = glycine betaine + NADPH + 2 H(+) [RHEA:30067]

Not placed at a step:
Other members. Genes: betI (PF66_03841, A0A0M9GEP6), betI (SAMN05216598_1948, A0A1H6M9A5)

Pathway: betaine biosynthesis via choline pathway (amine and polyamine biosynthesis) in Pseudomonas asplenii.
